Nucleotide metabolism > purines > phosphotransfers
Beta vulgaris, MapMan bin assignment (PLAZA 5.0)

Identifier: 6.1.4
Parent bin: Nucleotide metabolism > purines
Child terms with annotated genes: Nucleotide metabolism > purines > phosphotransfers > adenylate kinase (6); Nucleotide metabolism > purines > phosphotransfers > guanylate kinase (2)

Nucleotide metabolism > purines > phosphotransfers > adenylate kinase (6):
EL10Ac1g00150, EL10Ac2g03203, EL10Ac2g03537, EL10Ac7g17318, EL10Ac8g18828, EL10As4g23425

Nucleotide metabolism > purines > phosphotransfers > guanylate kinase (2):
EL10Ac3g07034, EL10Ac6g13948
